Organism: Brassica napus
Source: MapMan bin assignment (PLAZA 5.0)

Auxiliary factor (4):
A03p44030 A07p07260 C03p54420 C07p10970

MCM8-9 auxiliary complex (4):
C03p55990, C05p58430, A03p45130, A05p39400

CDC45-recruitment factor (2):
A03p27410, C03p33040

Replicated checkpoint protein (2):
A03p31220, C03p38070

GINS fork maintenance complex (12):
A02p23740, A03p37670, A04p30090, A06p38630, A07p26560, C01p52640, C02p37490, C03p45720, C04p07340, C04p67770, C06p28980, C07p39630

MapMan bin: Cell cycle organisation > DNA replication > initiation
Identifier: 13.2.2
Parent bin: Cell cycle organisation > DNA replication
Child terms with annotated genes: Cell cycle organisation > DNA replication > initiation > auxiliary factor (CDC45) (4); Cell cycle organisation > DNA replication > initiation > MCM8-9 auxiliary complex (4); Cell cycle organisation > DNA replication > initiation > CDC45-recruitment factor (MCM10) (2); Cell cycle organisation > DNA replication > initiation > replicated DNA checkpoint protein (TopBP1) (2); Cell cycle organisation > DNA replication > initiation > GINS DNA replication fork maintenance complex (12)
